Organism: Pseudomonas multiresinivorans. Proteins placed by automatic annotation (unreviewed entries).

Sub-pathway: XMP from IMP
Step 1 of 1: IMP dehydrogenase (EC 1.1.1.205). Genes: guaB (G4G71_09540, A0A7Z3BJN6)
  IMP + NAD(+) + H2O = XMP + NADH + H(+) [RHEA:11708]

Pathway: XMP biosynthesis via de novo pathway (purine metabolism) in Pseudomonas multiresinivorans.
